Starch and sucrose metabolism in unclassified Clostridiales 5 (metagenomic species pangenome msp_1302)
Subsystem of Gut microbiome atlas model msp_1302, a genome-scale metabolic model of unclassified Clostridiales 5 (metagenomic species pangenome msp_1302). It holds 14 reactions.
The model file names no subsystems; reactions are grouped by the subsystem or pathway that their identifiers have in BiGG, VMH, KEGG or MetaCyc, so a group may be only a fragment of its pathway.

1. beta-D-Glucoside glucohydrolase, EC 3.2.1.21
   H2O + CELB → 2 beta-D-Glucose  (cytosol)

2. 1,4-beta-D-Glucan glucohydrolase, EC 3.2.1.74, 3.2.1.21
   H2O + CELB → 2 D-Glucose  (cytosol)

3. Amylomaltase (maltotriose), EC 2.4.1.25
   Maltose + Amylotriose ⇌ D-Glucose + Maltotetraose  (cytosol)

4. Amylomaltase (maltotetraose), EC 2.4.1.25
   Maltose + Maltotetraose ⇌ D-Glucose + Maltopentaose  (cytosol)

5. Amylomaltase (maltopentaose), EC 2.4.1.25
   Maltose + Maltopentaose ⇌ D-Glucose + Maltohexaose  (cytosol)

6. alpha,alpha-Trehalose-6-phosphate phosphoglucohydrolase, EC 3.2.1.122, 3.2.1.93
   H2O + Trehalose 6-phosphate → D-Glucose + D-glucose-6-phosphate  (cytosol)

7. UDPglucuronate 4-epimerase, EC 5.1.3.6
   UDPglucuronate ⇌ UDPgalacturonate  (cytosol)

8. beta-D-Glucose 1-phosphate 1,6-phosphomutase, EC 5.4.2.6
   beta-D-Glucose 1-phosphate ⇌ beta-D-Glucose 6-phosphate  (cytosol)

9. 1,4-alpha-D-Glucan:orthophosphate alpha-D-glucosyltransferase, EC 2.4.1.1
   Phosphate + H+ + Starch ⇌ Glucose-1-phosphate + Amylose  (cytosol)

10. ATP:alpha-D-glucose-1-phosphate adenyltransferase, EC 2.7.7.27
   ATP + Glucose-1-phosphate ⇌ PPi + ADPglucose  (cytosol)

11. Cyclomaltodextrin dextrin-hydrolase (decyclizing), EC 3.2.1.54
   H2O + Cyclomaltodextrin → Maltodextrin  (cytosol)

12. D-Glucoside glucohydrolase, EC 3.2.1.21
   H2O + D-Glucoside → D-Glucose + ROH  (cytosol)

13. 1,4-alpha-D-Glucan maltohydrolase, EC 3.2.1.2
   Starch → 4 D-Glucose + Maltose  (cytosol)

14. alpha-D-Glucoside glucohydrolase, EC 3.2.1.20
   H2O + Maltose → 2 D-Glucose  (cytosol)